Organism: Toxostoma redivivum. Proteins placed by automatic annotation (unreviewed entries).

Other members. Genes: Pts (TOXRED_R02421, A0A7K5IN00)

Pathway: tetrahydrobiopterin biosynthesis (cofactor biosynthesis) in Toxostoma redivivum.
